# Acylcarnitine 3,4-Dihydroxydodecanoylcarnitine (SMP0124089, PW125545)

Organism: Homo sapiens
Category: Metabolite Pathway / Metabolic

## Description
3,4-Dihydroxydodecanoylcarnitine is an acylcarnitine. The general role of acylcarnitines is to transport acyl-groups, organic acids and fatty acids, from the cytoplasm into the mitochondria so that they can be broken down to produce energy. As part of this process, 3,4-dihydroxydodecanoic acid is first transported into the cell via the long-chain fatty acid transport protein 1 (FATP1). Once inside the cell it undergoes a reaction to form an acyl-CoA derivative called 3,4-dihydroxydodecanoyl-CoA. This reaction is facilitated by the long-chain fatty-acid CoA ligase 1 protein, which adds a CoA moiety to appropriate acyl groups. Many acyl-CoA groups will then further react with other zwitterionic compounds such as carnitine (to form acylcarnitines) and amino acids (to form acyl amides). The carnitine needed to form acylcarnitines inside the cell is transported into the cell by the organic cation/carnitine transporter 2. In forming an acylcarnitine derivative, 3,4-dihydroxydodecanoyl-CoA reacts with L-carnitine to form 3,4-dihydroxydodecanoylcarnitine. This reaction is catalyzed by carnitine O-palmitoyltransferase. This enzyme resides in the mitochondrial outer membrane. While this reaction takes place, the 3,4-dihydroxydodecanoylcarnitine is moved into the mitochondrial intermembrane space. Following the reaction, the newly synthesized acylcarnitine is transported into the mitochondrial matrix by a mitochondrial carnitine/acylcarnitine carrier protein found in the mitochondrial inner membrane. Once in the matrix, 3,4-dihydroxydodecanoylcarnitine can react with the carnitine O-palmitoyltransferase 2 enzyme found in the mitochondrial inner membrane to once again form 3,4-dihydroxydodecanoyl-CoA and L-carnitine. 3,4-Dihydroxydodecanoyl-CoA then enters into the mitochondrial beta-oxidation pathway to form aceytl-CoA. Acetyl-CoA can go on to enter the TCA cycle, or it can react with L-carnitine to form L-acetylcarnitine in a reaction catalyzed by Carnitine O-acetyltransferase. This reaction can occur in both directions, and L-acetylcarnitine and CoA can react to form acetyl-CoA and L-carnitine in certain circumstances. Finally, acetyl-CoA in the cytosol can be catalyzed by acetyl-CoA carboxylase 1 to form malonyl-CoA, which inhibits the action of carnitine O-palmitoyltransferase 1, thereby preventing 3,4-dihydroxydodecanoylcarnitine from forming and thereby preventing it from being transported into the mitochondria.

## Proteins
Carnitine O-palmitoyltransferase 1, liver isoform (CPT1A, P50416); Long-chain fatty acid transport protein 1 (SLC27A1, Q6PCB7); Mitochondrial carnitine/acylcarnitine carrier protein (SLC25A20, O43772); Long-chain-fatty-acid--CoA ligase 1 (ACSL1, P33121); Acetyl-CoA carboxylase 1 (ACACA, Q13085); Malonyl-CoA decarboxylase, mitochondrial (MLYCD, O95822); Carnitine O-palmitoyltransferase 2, mitochondrial (CPT2, P23786); Carnitine O-acetyltransferase (CRAT, P43155); Transporter

## Genes in the diagram
SLC22A5

## Compounds and other labels in the diagram
Acetyl-CoA; Adenosine monophosphate; Adenosine triphosphate; Biotin; Carbon dioxide; Coenzyme A; Fatty Acids; L-Acetylcarnitine; L-Carnitine; Magnesium; Malonyl-CoA; Manganese; Pyrophosphate

## Reactions among these elements
1. Malonyl-CoA => Acetyl-CoA + Carbon dioxide; catalysed by Malonyl-CoA decarboxylase, mitochondrial (MLYCD)
2. Acetyl-CoA + L-Carnitine <=> L-Acetylcarnitine + Coenzyme A; catalysed by Carnitine O-acetyltransferase (CRAT)
3. L-Acetylcarnitine + L-Carnitine => Acetyl-CoA + Coenzyme A; catalysed by Carnitine O-acetyltransferase (CRAT)
4. Acetyl-CoA => Malonyl-CoA; catalysed by Acetyl-CoA carboxylase 1 (ACACA)

## References
PMID 1607358, PMID 8584017, PMID 14702039, PMID 12189492, PMID 7892212